Phosphatidylglycerol biosynthesis in Idiomarina xiamenensis 10-D-4

Class: Phospholipid metabolism. Proteins placed by automatic annotation (unreviewed entries).

Sub-pathway: phosphatidylglycerol from CDP-diacylglycerol
Step 2 of 2: phosphatidylglycerophosphatase (EC 3.1.3.27). Genes: A10D4_00825 (K2KI57)
  a 1,2-diacyl-sn-glycero-3-phospho-(1'-sn-glycero-3'-phosphate) + H2O = a 1,2-diacyl-sn-glycero-3-phospho-(1'-sn-glycerol) + phosphate [RHEA:33751]
